# Photosynthesis > photophosphorylation > photosystem II > assembly > assembly factor (HCF243)

Organism: Lolium perenne
Source: MapMan bin assignment (PLAZA 5.0)

Genes assigned to this bin (1):
- V3.Lp_chr1_0G18468

Identifier: 1.1.1.3.6
Parent bin: Photosynthesis > photophosphorylation > photosystem II > assembly
